Base excision repair - Phaenicophaeus curvirostris (chestnut-breasted malkoha)
KEGG pathway pcur03410
Organism: Phaenicophaeus curvirostris (chestnut-breasted malkoha) (Eukaryotes > Animals > Birds > other Neoaves)
Derived from the reference map by orthology, which does not show that the pathway is active here.
Only part of this genome's gene assignments is listed here.
Class: Genetic Information Processing > Replication and repair

Genes
- POLE (138728144): DNA polymerase epsilon subunit 1 [K02324; EC 2.7.7.7]
- POLE2 (138720532): DNA polymerase epsilon subunit 2 [K02325; EC 2.7.7.7]
- POLE3 (138729104): DNA polymerase epsilon subunit 3 [K02326; EC 2.7.7.7]
- POLD2 (138731435): DNA polymerase delta subunit 2 [K02328]
- POLB (138731445): DNA polymerase beta [K02330; EC 2.7.7.7, 4.2.99.-]
- POLG (138725923): DNA polymerase gamma 1 [K02332; EC 2.7.7.7]
- POLD3 (138735359): DNA polymerase delta subunit 3 [K03504]
- POLE4 (138731924): DNA polymerase epsilon subunit 4 [K03506; EC 2.7.7.7]
- UNG (138727862): uracil-DNA glycosylase [K03648; EC 3.2.2.27]
- MPG (138727607): DNA-3-methyladenine glycosylase [K03652; EC 3.2.2.21]
- FEN1 (138720866): flap endonuclease-1 [K04799; EC 3.1.-.-]
- PCNA (138731434): proliferating cell nuclear antigen [K04802]
- PARG (138724211): poly(ADP-ribose) glycohydrolase [K07759; EC 3.2.1.143]
- NEIL1 (138725768): endonuclease VIII-like 1 [K10567; EC 3.2.2.-, 4.2.99.18]
- NEIL2 (138717401): endonuclease VIII-like 2 [K10568; EC 3.2.2.-, 4.2.99.18]
- NEIL3 (138720372): endonuclease VIII-like 3 [K10569; EC 3.2.2.-, 4.2.99.18]
- RFC1 (138720208): replication factor C subunit 1 [K10754]
- RFC4 (138724510): replication factor C subunit 2/4 [K10755]
- RFC2 (138729639): replication factor C subunit 2/4 [K10755]
- RFC5 (138727890): replication factor C subunit 3/5 [K10756]
- RFC3 (138734760): replication factor C subunit 3/5 [K10756]
- NTHL1 (138727526): endonuclease III [K10773; EC 3.2.2.-, 4.2.99.18]
- LIG3 (138729663): DNA ligase 3 [K10776; EC 6.5.1.1]
- PARP3 (138725398): protein mono-ADP-ribosyltransferase 3/4 [K10798; EC 2.4.2.-]
- HMGB1 (138735197): high mobility group protein B1 [K10802]
- TDP1 (138721528): tyrosyl-DNA phosphodiesterase 1 [K10862; EC 3.1.4.-]
- APTX (138733355): aprataxin [K10863; EC 3.6.1.70, 3.6.1.71, 3.6.1.72]
- ADPRS (138730224): poly(ADP-ribose) glycohydrolase ARH3 [K11687; EC 3.2.1.143]
- TDG (138721916): thymine-DNA glycosylase [K20813; EC 3.2.2.29]
- PARP1 (138718312): poly [ADP-ribose] polymerase 1 [K24070; EC 2.4.2.30]
